Organism: Zooshikella ganghwensis. Proteins placed by automatic annotation (unreviewed entries).

Sub-pathway: isopentenyl diphosphate from 1-deoxy-D-xylulose 5-phosphate
Step 1 of 6: 1-deoxy-D-xylulose-5-phosphate reductoisomerase (EC 1.1.1.267). Genes: dxr (B9G39_17155, A0A4P9VNM3)
  2-C-methyl-D-erythritol 4-phosphate + NADP(+) = 1-deoxy-D-xylulose 5-phosphate + NADPH + H(+) [RHEA:13717]
Step 2 of 6: 2-C-methyl-D-erythritol 4-phosphate cytidylyltransferase (EC 2.7.7.60). Genes: ispD (B9G39_17070, A0A4P9VQY1)
  2-C-methyl-D-erythritol 4-phosphate + CTP + H(+) = 4-CDP-2-C-methyl-D-erythritol + diphosphate [RHEA:13429]
Step 3 of 6: 4-(cytidine 5'-diphospho)-2-C-methyl-D-erythritol kinase (EC 2.7.1.148). Genes: ispE (B9G39_20595, A0A4P9VS59)
  4-CDP-2-C-methyl-D-erythritol + ATP = 4-CDP-2-C-methyl-D-erythritol 2-phosphate + ADP + H(+) [RHEA:18437]
Step 4 of 6: 2-C-methyl-D-erythritol 2,4-cyclodiphosphate synthase (EC 4.6.1.12). Genes: ispF (B9G39_17065, A0A4P9VPV5)
  4-CDP-2-C-methyl-D-erythritol 2-phosphate = 2-C-methyl-D-erythritol 2,4-cyclic diphosphate + CMP [RHEA:23864]
Step 5 of 6: (E)-4-hydroxy-3-methylbut-2-enyl-diphosphate synthase (flavodoxin) (EC 1.17.7.3). Genes: ispG (B9G39_05645, A0A4P9VJY3)
  (2E)-4-hydroxy-3-methylbut-2-enyl diphosphate + oxidized [flavodoxin] + H2O + 2 H(+) = 2-C-methyl-D-erythritol 2,4-cyclic diphosphate + reduced [flavodoxin] [RHEA:43604]
Step 6 of 6: 4-hydroxy-3-methylbut-2-enyl diphosphate reductase (EC 1.17.7.4). Genes: ispH (B9G39_19875, A0A4P9VPU6)
  dimethylallyl diphosphate + 2 oxidized [2Fe-2S]-[ferredoxin] + H2O = (2E)-4-hydroxy-3-methylbut-2-enyl diphosphate + 2 reduced [2Fe-2S]-[ferredoxin] + 2 H(+) [RHEA:24825]
  isopentenyl diphosphate + 2 oxidized [2Fe-2S]-[ferredoxin] + H2O = (2E)-4-hydroxy-3-methylbut-2-enyl diphosphate + 2 reduced [2Fe-2S]-[ferredoxin] + 2 H(+) [RHEA:24488]

Pathway: isopentenyl diphosphate biosynthesis via DXP pathway (isoprenoid biosynthesis) in Zooshikella ganghwensis.
